L-valine biosynthesis in Halobaculum gomorrense

Class: Amino-acid biosynthesis. Proteins placed by automatic annotation (unreviewed entries).

Sub-pathway: L-valine from pyruvate
Step 1 of 4: acetolactate synthase (EC 2.2.1.6). Genes: SAMN05443636_2815 (A0A1M5TRR5)
  2 pyruvate + H(+) = (2S)-2-acetolactate + CO2 [RHEA:25249]
Step 2 of 4: ketol-acid reductoisomerase (NADP(+)) (EC 1.1.1.86); ketol-acid reductoisomerase [NAD(P)(+)] (EC 1.1.1.383); ketol-acid reductoisomerase (NAD(+)) (EC 1.1.1.382). Genes: ilvC (SAMN05443636_2813, A0A1M5TRB5)
  (2R)-2,3-dihydroxy-3-methylbutanoate + NADP(+) = (2S)-2-acetolactate + NADPH + H(+) [RHEA:22068]
  (2R,3R)-2,3-dihydroxy-3-methylpentanoate + NADP(+) = (S)-2-ethyl-2-hydroxy-3-oxobutanoate + NADPH + H(+) [RHEA:13493]
  (2R)-2,3-dihydroxy-3-methylbutanoate + NAD(+) = (2S)-2-acetolactate + NADH + H(+) [RHEA:30627]
Step 3 of 4: dihydroxy-acid dehydratase (EC 4.2.1.9). Genes: ilvD (SAMN05443636_1026, A0A1M5MJ65)
  (2R)-2,3-dihydroxy-3-methylbutanoate = 3-methyl-2-oxobutanoate + H2O [RHEA:24809]
  (2R,3R)-2,3-dihydroxy-3-methylpentanoate = (S)-3-methyl-2-oxopentanoate + H2O [RHEA:27694]
Step 4 of 4: branched-chain-amino-acid transaminase (EC 2.6.1.42). Genes: ilvE (SAMN05443636_0486, A0A1M5KFA5)
  L-leucine + 2-oxoglutarate = 4-methyl-2-oxopentanoate + L-glutamate [RHEA:18321]
  L-isoleucine + 2-oxoglutarate = (S)-3-methyl-2-oxopentanoate + L-glutamate [RHEA:24801]
  L-valine + 2-oxoglutarate = 3-methyl-2-oxobutanoate + L-glutamate [RHEA:24813]

Not placed at a step:
Other members. Genes: SAMN05443636_2814 (A0A1M5TRF4)
